AGORA2 Bulleidia extructa W1219: Vitamin B12 metabolism
Organism: Bulleidia extructa W1219
5 reactions.

1. Cobinamide adenyltransferase (CBIAT), EC 2.5.1.17
   ATP + Cobinamide + H+ <-> Adenosyl cobinamide + triphosphate(5-)  (cytosol)

2. Adenosyl cobinamide kinase (ADOCBIK), EC 2.7.1.156
   Adenosyl cobinamide + ATP -> Adenosyl cobinamide phosphate + ADP + H+  (cytosol)

3. Adenosyl cobinamide phosphate guanyltransferase (ACBIPGT), EC 2.7.1.156
   Adenosyl cobinamide phosphate + GTP + H+ -> Adenosine-GDP-cobinamide + Diphosphate  (cytosol)

4. Adenosylcobalamin 5-phosphate synthase (ADOCBLS), EC 3.1.3.73
   Adenosine-GDP-cobinamide + N1-(alpha-D-ribosyl)-5,6-dimethylbenzimidazole -> Adenosylcobalamin + GMP + H+  (cytosol)

5. alpha-ribazole 5-phosphate phosphatase (RZ5PP), EC 3.1.3.-
   N1-(5-Phospho-alpha-D-ribosyl)-5,6-dimethylbenzimidazole + H2O -> phosphate + N1-(alpha-D-ribosyl)-5,6-dimethylbenzimidazole  (cytosol)